Organism: Mus musculus (translated from human by orthology)

Regulation collected from pathway and interaction resources:
1. Ar (Androgen receptor) regulates transcription of [this gene product] [HTRIdb; PMID 20610535]

Target: Spata17
Identifier: Q9D552
Protein name: Spermatogenesis-associated protein 17